L-lysine biosynthesis via DAP pathway in Tenacibaculum caenipelagi

Class: Amino-acid biosynthesis. Proteins placed by automatic annotation (unreviewed entries).

Sub-pathway: (S)-tetrahydrodipicolinate from L-aspartate
Step 1 of 4: aspartate kinase (EC 2.7.2.4). Genes: DFQ07_0884 (A0A4R6TH20)
  L-aspartate + ATP = 4-phospho-L-aspartate + ADP [RHEA:23776]
Step 1 of 4: aspartate kinase (EC 2.7.2.4); homoserine dehydrogenase (EC 1.1.1.3). Genes: DFQ07_2161 (A0A4R6TC57)
  L-aspartate + ATP = 4-phospho-L-aspartate + ADP [RHEA:23776]
  L-homoserine + NAD(+) = L-aspartate 4-semialdehyde + NADH + H(+) [RHEA:15757]
  L-homoserine + NADP(+) = L-aspartate 4-semialdehyde + NADPH + H(+) [RHEA:15761]
Step 1 of 4: aspartate kinase (EC 2.7.2.4); homoserine dehydrogenase (EC 1.1.1.3). Genes: DFQ07_1832 (A0A4R6TB51)
  L-aspartate + ATP = 4-phospho-L-aspartate + ADP [RHEA:23776]
  L-homoserine + NADP(+) = L-aspartate 4-semialdehyde + NADPH + H(+) [RHEA:15761]
  L-homoserine + NAD(+) = L-aspartate 4-semialdehyde + NADH + H(+) [RHEA:15757]
Step 2 of 4: aspartate-semialdehyde dehydrogenase (EC 1.2.1.11). Genes: asd (DFQ07_1158, A0A4R6TFL8)
  L-aspartate 4-semialdehyde + phosphate + NADP(+) = 4-phospho-L-aspartate + NADPH + H(+) [RHEA:24284]
Step 3 of 4: 4-hydroxy-tetrahydrodipicolinate synthase (EC 4.3.3.7). Genes: dapA (DFQ07_1656, A0A4R6TIW8)
  L-aspartate 4-semialdehyde + pyruvate = (2S,4S)-4-hydroxy-2,3,4,5-tetrahydrodipicolinate + H2O + H(+) [RHEA:34171]
Step 4 of 4: 4-hydroxy-tetrahydrodipicolinate reductase (EC 1.17.1.8). Genes: dapB (DFQ07_1609, A0A4V3D335)
  (S)-2,3,4,5-tetrahydrodipicolinate + NAD(+) + H2O = (2S,4S)-4-hydroxy-2,3,4,5-tetrahydrodipicolinate + NADH + H(+) [RHEA:35323]
  (S)-2,3,4,5-tetrahydrodipicolinate + NADP(+) + H2O = (2S,4S)-4-hydroxy-2,3,4,5-tetrahydrodipicolinate + NADPH + H(+) [RHEA:35331]

Sub-pathway: DL-2,6-diaminopimelate from LL-2,6-diaminopimelate
Step 1 of 1: diaminopimelate epimerase (EC 5.1.1.7). Genes: dapF (DFQ07_1668, A0A4R6TEJ8)
  (2S,6S)-2,6-diaminopimelate = meso-2,6-diaminopimelate [RHEA:15393]

Sub-pathway: L-lysine from DL-2,6-diaminopimelate
Step 1 of 1: diaminopimelate decarboxylase (EC 4.1.1.20). Genes: lysA (DFQ07_2117, A0A4R6TC19)
  meso-2,6-diaminopimelate + H(+) = L-lysine + CO2 [RHEA:15101]
